Nitrogen metabolism - Dyadobacter fermentans
KEGG pathway dfe00910
Organism: Dyadobacter fermentans (Prokaryotes > Bacteria > Bacteroidota > Dyadobacter)
The steps and any description are KEGG's general ones. This genome's genes are matched to them by orthology.
Class: Metabolism > Energy metabolism

## Assimilatory nitrate reduction, nitrate => ammonia (module M00531, partly present)
Step 1: Nitrate => Nitrite. Nitrite + H2O + 2 Oxidized ferredoxin <=> Nitrate + 2 Reduced ferredoxin (R00791, EC 1.7.7.2). Catalysed by ferredoxin-nitrate reductase: Dfer_2062.
Step 2: Nitrite => Ammonia. Ammonia + 3 NAD+ + 2 H2O <=> Nitrite + 3 NADH + 3 H+ (R00787, EC 1.7.1.15). Catalysed by nitrite reductase (NADH) large subunit: Dfer_2058; nitrite reductase (NADH) small subunit: Dfer_2057.

## Further reactions
- Nitrous oxide => Nitrogen. Nitrogen + 2 Ferricytochrome c + H2O <=> Nitrous oxide + 2 Ferrocytochrome c + 2 H+ (R02804, EC 1.7.2.4). Catalysed by nitrous-oxide reductase: Dfer_0693.
- Ammonia => L-Glutamine. ATP + L-Glutamate + Ammonia <=> ADP + Orthophosphate + L-Glutamine (R00253, EC 6.3.1.2). Catalysed by glutamine synthetase: Dfer_0446, Dfer_0448, Dfer_4670.
- L-Glutamate <=> Ammonia. L-Glutamate + NAD+ + H2O <=> 2-Oxoglutarate + Ammonia + NADH + H+ (R00243, EC 1.4.1.3). Catalysed by glutamate dehydrogenase (NAD(P)+): Dfer_3400.
- L-Glutamate <=> Ammonia. L-Glutamate + NADP+ + H2O <=> 2-Oxoglutarate + Ammonia + NADPH + H+ (R00248, EC 1.4.1.13, 1.4.1.3, 1.4.1.4). Catalysed by glutamate dehydrogenase (NAD(P)+): Dfer_3400; glutamate dehydrogenase (NADP+): Dfer_2214; glutamate synthase (NADPH) large chain: Dfer_5479; glutamate synthase (NADPH) small chain: Dfer_5478.
- L-Glutamine => L-Glutamate. 2 L-Glutamate + NADP+ <=> L-Glutamine + 2-Oxoglutarate + NADPH + H+ (R00114, EC 1.4.1.13). Catalysed by glutamate synthase (NADPH) large chain: Dfer_5479; glutamate synthase (NADPH) small chain: Dfer_5478.
- CO2 => HCO3-. HCO3- + H+ <=> CO2 + H2O (R10092, EC 4.2.1.1). Catalysed by carbonic anhydrase: Dfer_2930, Dfer_4665.
- 2-Nitropropane => Nitrite. Ethylnitronate + Oxygen + Reduced FMN <=> Acetaldehyde + Nitrite + FMN + H2O (R00025, EC 1.13.12.16). Catalysed by nitronate monooxygenase: Dfer_1418.

## Other genes on the map
- Dfer_2061: major facilitator superfamily MFS_1 [K02575]
